Organism: Phocaeicola vulgatus ATCC 8482. Proteins placed by automatic annotation (unreviewed entries).

Sub-pathway: succinyl-CoA from propanoyl-CoA
Step 3 of 3: methylmalonyl-CoA mutase (EC 5.4.99.2). Genes: BVU_0309 (A6KX65)
  (R)-methylmalonyl-CoA = succinyl-CoA [RHEA:22888]

Pathway: propanoyl-CoA degradation (metabolic intermediate metabolism) in Phocaeicola vulgatus ATCC 8482.
